A KEGG organism pathway
Organism: Shewanella zhangzhouensis (Prokaryotes > Bacteria > other Gammaproteobacteria > Shewanella)
Genes are placed on KEGG's reference pathway by orthology. The organism may not use every step.

[Interactions and regulation (reference wiring, genes placed by orthology)]
* Key: -> activation, -| inhibition, => induced expression, =| repressed expression, --- binding, -+- dissociation, ..> indirect effect, -/- lost interaction, ... state change.
* K0H63_07010 [iscS]/K0H63_08045 [iscS] -> tusA/K0H63_10790 [tusA]
* tusA/K0H63_10790 [tusA] -> tusD
* tusD -> tusC; K0H63_09940 [tusE]
* K0H63_09940 [tusE] -> mnmA (binding/association)
* moaD --- moeB
* moaD -> moaE
* K0H63_07010 [iscS]/K0H63_08045 [iscS] -> moeB
* tusB -> tusC
* K0H63_07010 [iscS]/K0H63_08045 [iscS] -> thiI
* thiI --- K0H63_10390 [thiF]
* thiS -> K0H63_10390 [thiF]

[Genes]
* K0H63_07010: IscS subfamily cysteine desulfurase [K04487; EC 2.8.1.7]
* K0H63_08045: aminotransferase class V-fold PLP-dependent enzyme [K04487; EC 2.8.1.7]
* tusA (K0H63_00090): sulfurtransferase TusA [K04085; EC 2.8.1.-]
* K0H63_10790: sulfurtransferase TusA family protein [K04085; EC 2.8.1.-]
* tusB (K0H63_09945): sulfurtransferase complex subunit TusB [K07237]
* tusC (K0H63_09950): sulfurtransferase complex subunit TusC [K07236]
* tusD (K0H63_09955): sulfurtransferase complex subunit TusD [K07235; EC 2.8.1.-]
* K0H63_09940: TusE/DsrC/DsvC family sulfur relay protein [K11179; EC 2.8.1.-]
* mnmA (K0H63_11540): tRNA 2-thiouridine(34) synthase MnmA [K00566; EC 2.8.1.13]
* moaE (K0H63_19250): molybdopterin synthase catalytic subunit MoaE [K03635; EC 2.8.1.12]
* moaA (K0H63_00560): GTP 3',8-cyclase MoaA [K03639; EC 4.1.99.22]
* moaA (K0H63_19230): GTP 3',8-cyclase MoaA [K03639; EC 4.1.99.22]
* moaD (K0H63_19245): molybdopterin synthase sulfur carrier subunit [K03636]
* moeB (K0H63_00655): molybdopterin-synthase adenylyltransferase MoeB [K21029; EC 2.7.7.80]
* moaC (K0H63_19240): cyclic pyranopterin monophosphate synthase MoaC [K03637; EC 4.6.1.17]
* mog (K0H63_00300): molybdopterin adenylyltransferase [K03831; EC 2.7.7.75]
* moaB (K0H63_19235): molybdenum cofactor biosynthesis protein B [K03638; EC 2.7.7.75]
* thiI (K0H63_13535): tRNA 4-thiouridine(8) synthase ThiI [K03151; EC 2.8.1.4]
* thiS (K0H63_10385): sulfur carrier protein ThiS [K03154]
* K0H63_10390: HesA/MoeB/ThiF family protein [K03148; EC 2.7.7.73]

The pathway described above: Sulfur relay system - Shewanella zhangzhouensis
KEGG pathway szh04122
Class: Genetic Information Processing > Folding, sorting and degradation

Ubiquitin and ubiquitin-like proteins (Ubls) are signalling messengers that control many cellular functions, such as cell proliferation, apoptosis, and DNA repair. It is suggested that Ub-protein modification evolved from prokaryotic sulfurtransfer systems. Molybdenum cofactor (Moco) and thiamin are sulfur-containing cofactors whose biosynthesis includes a key sulfur transfer step that uses unique sulfur carrier proteins, MoaD and ThiS. Ubiquitin, MoaD, and ThiS are all structurally related proteins whose C-termini are activated through adenylation by homologous E1-like enzymes. s2T biosynthesis may share similar chemistry with Moco and thiamin synthesis. In Saccharomyces cerevisiae, Urm1 and Uba4 function as part of a ubl protein conjugation system, though they have sequence homology to bacterial sulfur-transfer enzymes and the ability to function in sulfur transfer.
